Fructose and mannose metabolism in Eggerthella lenta CC82BHI2
Subsystem of AGORA2 Eggerthella lenta CC82BHI2, a genome-scale metabolic model of Eggerthella lenta CC82BHI2, version 2.01. It holds 7 reactions and 14 genes.

- ATP + Erythritol ⇌ ADP + D-Erythritol 4-phosphate in the cytosol. ATP:erythritol 4-phosphotransferase, encoded by Eggerthella_lenta_CC82BHI2.CDS.2291 or Eggerthella_lenta_CC82BHI2.CDS.2291_CDS.
- D-Fructose 1-phosphate ⇌ Dihydroxyacetone phosphate + D-Glyceraldehyde in the cytosol. D-Fructose 1-Phosphate D-Glyceraldehyde-3-Phosphate-Lyase (EC 4.1.2.13), encoded by Eggerthella_lenta_CC82BHI2.CDS.2718 or Eggerthella_lenta_CC82BHI2.CDS.2718_CDS. Rhea 30854; KEGG R02568; MetaNetX MNXR99460.
- L-Rhamnulose 1-phosphate ⇌ Dihydroxyacetone phosphate + (S)-lactaldehyde in the cytosol. Rhamnulose-1-phosphate aldolase (EC 4.1.2.19), encoded by Eggerthella_lenta_CC82BHI2.CDS.2571 or Eggerthella_lenta_CC82BHI2.CDS.2571_CDS. MetaNetX MNXR84117.
- beta-D-fructofuranose 2,6-bisphosphate(4-) + H2O → D-Fructose 6-phosphate + phosphate in the cytosol. Fructose-2, 6-Bisphosphate 2-Phosphatase (EC 3.1.3.46), encoded by Eggerthella_lenta_CC82BHI2.CDS.2227_CDS or Eggerthella_lenta_CC82BHI2.CDS.2227. KEGG R02731; MetaNetX MNXR99466.
- NAD+ + D-Sorbitol 6-phosphate ⇌ D-Fructose 6-phosphate + H+ + NADH in the cytosol. sorbitol-6-phosphate dehydrogenase (EC 1.1.1.140), encoded by (Eggerthella_lenta_CC82BHI2.CDS.261_CDS or Eggerthella_lenta_CC82BHI2.CDS.261) or (Eggerthella_lenta_CC82BHI2.CDS.261_CDS or Eggerthella_lenta_CC82BHI2.CDS.261). MetaNetX MNXR84172.
- H2O + NAD+ + Salicylaldehyde ⇌ 2 H+ + NADH + Salicylic acid, o-Hydroxybenzoic acid in the cytosol. salicylaldehyde:NAD+ oxidoreductase, encoded by Eggerthella_lenta_CC82BHI2.CDS.1612_CDS or Eggerthella_lenta_CC82BHI2.CDS.1612.
- D-glucose ⇌ D-Fructose in the cytosol. xylose isomerase (EC 5.3.1.5), encoded by Eggerthella_lenta_CC82BHI2.CDS.3075 or Eggerthella_lenta_CC82BHI2.CDS.3075_CDS. MetaNetX MNXR93649.

Genes: Eggerthella_lenta_CC82BHI2.CDS.2291, Eggerthella_lenta_CC82BHI2.CDS.2291_CDS, Eggerthella_lenta_CC82BHI2.CDS.2718, Eggerthella_lenta_CC82BHI2.CDS.2718_CDS, Eggerthella_lenta_CC82BHI2.CDS.2227_CDS, Eggerthella_lenta_CC82BHI2.CDS.2227, Eggerthella_lenta_CC82BHI2.CDS.2571, Eggerthella_lenta_CC82BHI2.CDS.2571_CDS, Eggerthella_lenta_CC82BHI2.CDS.261_CDS, Eggerthella_lenta_CC82BHI2.CDS.261, Eggerthella_lenta_CC82BHI2.CDS.1612_CDS, Eggerthella_lenta_CC82BHI2.CDS.1612, Eggerthella_lenta_CC82BHI2.CDS.3075, Eggerthella_lenta_CC82BHI2.CDS.3075_CDS